Organism: Rattus norvegicus

Inferred computationally, by protein orthology, from the curated human pathway; names of forms and residue numbers follow that pathway's proteins.

Steps in order:

(1) CDK1:CCNB phosphorylates NEK9
Inputs: 6 ATP + p-T333-NEK9
Outputs: p-3S,T-NEK9 + 6 ADP
Takes place in: cytosol
Catalyst: CCNB1,CCNB2:p-T161-CDK1, cyclin-dependent protein serine/threonine kinase activity (EC 2.7.11.22)
Where:
  p-T333-NEK9 = complex of 2 phospho-Nek9 {O-phospho-L-threonine at 333}
  p-3S,T-NEK9 = complex of 2 phospho-Nek9 {O-phospho-L-serine at 29, O-phospho-L-threonine at 333, O-phospho-L-serine at 750, O-phospho-L-serine at 869}
  CCNB1,CCNB2:p-T161-CDK1 = any of CCNB1:p-T161-CDK1, CCNB2:p-T161-CDK1
  CCNB1:p-T161-CDK1 = complex of p-T161-CDK1 (Cdk1), CCNB1
  p-T161-CDK1 (Cdk1): with O-phospho-L-threonine at 161
  CCNB2:p-T161-CDK1 = complex of p-T161-CDK1 (Cdk1), Homologues of CCNB2
  Homologues of CCNB2 = any of Ccnb2-ps2, CCNB2
References, PMID: 16079175, 12101123, 21642957
Follows, from another pathway: Dephosphorylation of cytoplasmic Cyclin B1/B2:phospho-Cdc2 (Thr 14, Tyr 15) complexes by CDC25B
Followed by: step 2

(2) PLK1 phosphorylates NEK9
Inputs: 2 ATP + p-3S,T-NEK9
Outputs: p-3S,2T-NEK9 + 2 ADP
Takes place in: cytosol
Catalyst: p-T210-PLK1 (Plk1), protein serine/threonine kinase activity (EC 2.7.11.-)
Where:
  p-3S,2T-NEK9 = complex of 2 phospho-Nek9 {O-phospho-L-serine at 29, O-phospho-L-threonine at 210, O-phospho-L-threonine at 333, O-phospho-L-serine at 750, O-phospho-L-serine at 869}
  p-T210-PLK1 (Plk1): with O-phospho-L-threonine at 210
References, PMID: 16079175, 21642957
Follows, from another pathway: PLK1 phosphorylates BORA

Genes (6): Ccnb1, Ccnb2, Ccnb2-ps2, Cdk1, Nek9, Plk1

Pathway: Activation of NIMA Kinases NEK9, NEK6, NEK7
Reactome R-RNO-2980767

Parent pathway: Nuclear Envelope Breakdown

References, PMID: 12840024, 19941817, 12101123, 21642957